Peptidoglycan biosynthesis in Zemynaea arenosa

Class: Cell wall biogenesis. Proteins placed by automatic annotation (unreviewed entries).

Member: D-alanine--D-alanine ligase (EC 6.3.2.4). Genes: ddl (E4L96_13000, A0A4Y9SA32)
  2 D-alanine + ATP = D-alanyl-D-alanine + ADP + phosphate + H(+) [RHEA:11224]
Member: UDP-N-acetylmuramate dehydrogenase (EC 1.3.1.98). Genes: murB (E4L96_03015, A0A4Y9SN24)
  UDP-N-acetyl-alpha-D-muramate + NADP(+) = UDP-N-acetyl-3-O-(1-carboxyvinyl)-alpha-D-glucosamine + NADPH + H(+) [RHEA:12248]
Member: glutamate racemase (EC 5.1.1.3). Genes: murI (E4L96_10065, A0A4Y9SDJ9)
  L-glutamate = D-glutamate [RHEA:12813]
Member: UDP-N-acetylmuramoyl-L-alanine--D-glutamate ligase (EC 6.3.2.9). Genes: murD (E4L96_12980, A0A4Y9SD55)
  UDP-N-acetyl-alpha-D-muramoyl-L-alanine + D-glutamate + ATP = UDP-N-acetyl-alpha-D-muramoyl-L-alanyl-D-glutamate + ADP + phosphate + H(+) [RHEA:16429]
Member: UDP-N-acetylglucosamine 1-carboxyvinyltransferase (EC 2.5.1.7). Genes: murA (E4L96_22480, A0A4Y9RP48)
  phosphoenolpyruvate + UDP-N-acetyl-alpha-D-glucosamine = UDP-N-acetyl-3-O-(1-carboxyvinyl)-alpha-D-glucosamine + phosphate [RHEA:18681]
Member: UDP-N-acetylmuramate--L-alanine ligase (EC 6.3.2.8). Genes: murC (E4L96_12995, A0A4Y9S9H3)
  UDP-N-acetyl-alpha-D-muramate + L-alanine + ATP = UDP-N-acetyl-alpha-D-muramoyl-L-alanine + ADP + phosphate + H(+) [RHEA:23372]
Member: UDP-N-acetylmuramoyl-L-alanyl-D-glutamate--2,6-diaminopimelate ligase (EC 6.3.2.13). Genes: murE (E4L96_12965, A0A4Y9SD98)
  UDP-N-acetyl-alpha-D-muramoyl-L-alanyl-D-glutamate + meso-2,6-diaminopimelate + ATP = UDP-N-acetyl-alpha-D-muramoyl-L-alanyl-gamma-D-glutamyl-meso-2,6-diaminopimelate + ADP + phosphate + H(+) [RHEA:23676]
Member: peptidoglycan glycosyltransferase (EC 2.4.99.28). Genes: pbpC (E4L96_21540, A0A4Y9RRB8), ftsW (E4L96_12985, A0A4Y9S9M7), E4L96_12300 (A0A4Y9SAG4), rodA (E4L96_12615, A0A4Y9SFQ3), E4L96_09475 (A0A4Y9SH94), E4L96_06510 (A0A4Y9SKR7), mtgA (E4L96_02570, A0A4Y9SPD0), E4L96_00100 (A0A4Y9SVF5)
  [GlcNAc-(1->4)-Mur2Ac(oyl-L-Ala-gamma-D-Glu-L-Lys-D-Ala-D-Ala)](n)-di-trans,octa-cis-undecaprenyl diphosphate + beta-D-GlcNAc-(1->4)-Mur2Ac(oyl-L-Ala-gamma-D-Glu-L-Lys-D-Ala-D-Ala)-di-trans,octa-cis-undecaprenyl diphosphate = [GlcNAc-(1->4)-Mur2Ac(oyl-L-Ala-gamma-D-Glu-L-Lys-D-Ala-D-Ala)](n+1)-di-trans,octa-cis-undecaprenyl diphosphate + di-trans,octa-cis-undecaprenyl diphosphate + H(+) [RHEA:23708]
Member: UDP-N-acetylmuramoyl-tripeptide--D-alanyl-D-alanine ligase (EC 6.3.2.10). Genes: murF (E4L96_12970, A0A4Y9S9H7)
  D-alanyl-D-alanine + UDP-N-acetyl-alpha-D-muramoyl-L-alanyl-gamma-D-glutamyl-meso-2,6-diaminopimelate + ATP = UDP-N-acetyl-alpha-D-muramoyl-L-alanyl-gamma-D-glutamyl-meso-2,6-diaminopimeloyl-D-alanyl-D-alanine + ADP + phosphate + H(+) [RHEA:28374]
Member: phospho-N-acetylmuramoyl-pentapeptide-transferase (EC 2.7.8.13). Genes: mraY (E4L96_12975, A0A4Y9SEP6)
  UDP-N-acetyl-alpha-D-muramoyl-L-alanyl-gamma-D-glutamyl-meso-2,6-diaminopimeloyl-D-alanyl-D-alanine + di-trans,octa-cis-undecaprenyl phosphate = di-trans,octa-cis-undecaprenyl diphospho-N-acetyl-alpha-D-muramoyl-L-alanyl-D-glutamyl-meso-2,6-diaminopimeloyl-D-alanyl-D-alanine + UMP [RHEA:28386]
Member: undecaprenyldiphospho-muramoylpentapeptide beta-N-acetylglucosaminyltransferase (EC 2.4.1.227). Genes: murG (E4L96_12990, A0A4Y9SCK2)
  di-trans,octa-cis-undecaprenyl diphospho-N-acetyl-alpha-D-muramoyl-L-alanyl-D-glutamyl-meso-2,6-diaminopimeloyl-D-alanyl-D-alanine + UDP-N-acetyl-alpha-D-glucosamine = di-trans,octa-cis-undecaprenyl diphospho-[N-acetyl-alpha-D-glucosaminyl-(1->4)]-N-acetyl-alpha-D-muramoyl-L-alanyl-D-glutamyl-meso-2,6-diaminopimeloyl-D-alanyl-D-alanine + UDP + H(+) [RHEA:31227]
Other members. Genes: E4L96_20920 (A0A4Y9RV70), ftsI (E4L96_12960, A0A4Y9SD80), mrdA (E4L96_12620, A0A4Y9SDZ4), E4L96_07570 (A0A4Y9SJD4), murJ (E4L96_00785, A0A4Y9SZ62)
